A KEGG organism pathway
Organism: Streptomyces mobaraensis (Prokaryotes > Bacteria > Actinomycetota > Streptomyces)
Projected from a reference pathway through KEGG orthologs, so not all of it need apply to this organism.
Only part of this genome's gene assignments is listed here.

Reaction sequence 1:
1. GDP-mannose => GDP-4-dehydro-6-deoxy-D-mannose. GDP-mannose <=> GDP-4-dehydro-6-deoxy-D-mannose + H2O (R00888, EC 4.2.1.47). Catalysed by GDPmannose 4,6-dehydratase: gmd (J7W19_02350), J7W19_17610.
2. GDP-4-dehydro-6-deoxy-D-mannose => GDP-L-fucose. GDP-L-fucose + NADP+ <=> GDP-4-dehydro-6-deoxy-D-mannose + NADPH + H+ (R05692, EC 1.1.1.271). Catalysed by GDP-L-fucose synthase: J7W19_02435.

Reaction sequence 2 (genes listed for only part of it):
1. Sedoheptulose 7-phosphate <=> D-glycero-beta-D-manno-Heptose 7-phosphate (R05645, EC 5.3.1.28). Catalysed by D-sedoheptulose 7-phosphate isomerase: J7W19_01795.
2. D-glycero-beta-D-manno-Heptose 7-phosphate => D-glycero-beta-D-manno-Heptose 1,7-bisphosphate. ATP + D-glycero-beta-D-manno-Heptose 7-phosphate <=> ADP + D-glycero-beta-D-manno-Heptose 1,7-bisphosphate (R05646, EC 2.7.1.167). Catalysed by D-beta-D-heptose 7-phosphate kinase / D-beta-D-heptose 1-phosphate adenosyltransferase: rfaE2 (J7W19_00345), rfaE2 (J7W19_01800).
3. D-glycero-beta-D-manno-Heptose 1,7-bisphosphate => D-glycero-beta-D-manno-Heptose 1-phosphate. D-glycero-beta-D-manno-Heptose 1,7-bisphosphate + H2O <=> D-glycero-beta-D-manno-Heptose 1-phosphate + Orthophosphate (R05647, EC 3.1.3.82). Catalysed by D-glycero-D-manno-heptose 1,7-bisphosphate phosphatase: J7W19_01775.
4. D-glycero-beta-D-manno-Heptose 1-phosphate => ADP-D-glycero-beta-D-manno-heptose. ATP + D-glycero-beta-D-manno-Heptose 1-phosphate <=> Diphosphate + ADP-D-glycero-beta-D-manno-heptose (R05644, EC 2.7.7.70). Catalysed by D-beta-D-heptose 7-phosphate kinase / D-beta-D-heptose 1-phosphate adenosyltransferase: rfaE2.
5. ADP-D-glycero-beta-D-manno-heptose => ADP-L-glycero-beta-D-manno-heptose. Reaction R05176.

Reaction sequence 3 (genes listed for only part of it):
1. D-Glucose 1-phosphate => dTDP-glucose. dTTP + D-Glucose 1-phosphate <=> Diphosphate + dTDP-glucose (R02328, EC 2.7.7.24). Catalysed by glucose-1-phosphate thymidylyltransferase: J7W19_17730, J7W19_31710.
2. dTDP-glucose => dTDP-4-oxo-6-deoxy-D-glucose. dTDP-glucose <=> dTDP-4-oxo-6-deoxy-D-glucose + H2O (R06513, EC 4.2.1.46). Catalysed by dTDP-glucose 4,6-dehydratase: J7W19_01760, rfbB (J7W19_10995), J7W19_17700, rfbB (J7W19_17725).
3. dTDP-4-oxo-6-deoxy-D-glucose => dTDP-4-dehydro-beta-L-rhamnose. Reaction R06514.
4. dTDP-4-dehydro-beta-L-rhamnose => dTDP-L-rhamnose. Reaction R02777.

Reaction sequence 4 (genes listed for only part of it):
1. Sedoheptulose 7-phosphate <=> D-glycero-alpha-D-manno-Heptose 7-phosphate (R09769, EC 5.3.1.28). Catalysed by D-sedoheptulose 7-phosphate isomerase: J7W19_01795.
2. D-glycero-alpha-D-manno-Heptose 7-phosphate => D-glycero-alpha-D-manno-Heptose 1,7-bisphosphate. Reaction R09770.
3. D-glycero-alpha-D-manno-Heptose 1,7-bisphosphate => D-glycero-alpha-D-manno-Heptose 1-phosphate. D-glycero-alpha-D-manno-Heptose 1,7-bisphosphate + H2O <=> D-glycero-alpha-D-manno-Heptose 1-phosphate + Orthophosphate (R09771, EC 3.1.3.83). Catalysed by D-glycero-D-manno-heptose 1,7-bisphosphate phosphatase: J7W19_01775.
4. D-glycero-alpha-D-manno-Heptose 1-phosphate => GDP-D-glycero-alpha-D-manno-heptose. Reaction R09772.

Further reactions:
* UDP-glucose => UDP-glucuronate. UDP-glucose + H2O + 2 NAD+ <=> UDP-glucuronate + 2 NADH + 2 H+ (R00286, EC 1.1.1.22). Catalysed by UDPglucose 6-dehydrogenase: J7W19_12410, J7W19_31425.
* N-Acetyl-D-mannosamine 6-phosphate <=> N-Acetylneuraminate 9-phosphate. N-Acetylneuraminate 9-phosphate + Orthophosphate <=> N-Acetyl-D-mannosamine 6-phosphate + Phosphoenolpyruvate + H2O (R04435, EC 2.5.1.56). Catalysed by N-acetylneuraminate synthase: J7W19_20110.
* UDP-N-acetyl-alpha-D-glucosamine => UDP-N-acetyl-2-amino-2-deoxy-D-glucuronate. UDP-N-acetyl-alpha-D-glucosamine + 2 NAD+ + H2O <=> UDP-N-acetyl-2-amino-2-deoxy-D-glucuronate + 2 NADH + 2 H+ (R00421, EC 1.1.1.136). Catalysed by UDP-N-acetyl-D-glucosamine dehydrogenase: J7W19_13540.
* N-Acetyl-D-mannosamine => N-Acetylneuraminate. N-Acetylneuraminate + Orthophosphate <=> N-Acetyl-D-mannosamine + Phosphoenolpyruvate + H2O (R01804, EC 2.5.1.56). Catalysed by N-acetylneuraminate synthase: J7W19_20110.
* UDP-N-acetyl-alpha-D-glucosamine <=> UDP-N-acetyl-D-mannosamine (R00420, EC 5.1.3.14). Catalysed by UDP-N-acetylglucosamine 2-epimerase (non-hydrolysing): wecB (J7W19_07840), wecB (J7W19_10605).
* D-Mannose 1-phosphate <=> GDP-mannose. GTP + D-Mannose 1-phosphate <=> Diphosphate + GDP-mannose (R00885, EC 2.7.7.13). Catalysed by mannose-1-phosphate guanylyltransferase: J7W19_12160, J7W19_12350; mannose-1-phosphate guanylyltransferase / phosphomannomutase: J7W19_04195.
* D-Glucose 1-phosphate <=> UDP-glucose. UTP + D-Glucose 1-phosphate <=> Diphosphate + UDP-glucose (R00289, EC 2.7.7.9). Catalysed by UTP--glucose-1-phosphate uridylyltransferase: galU (J7W19_13115).
* N-Acetyl-alpha-D-glucosamine 1-phosphate => UDP-N-acetyl-alpha-D-glucosamine. UTP + N-Acetyl-alpha-D-glucosamine 1-phosphate <=> Diphosphate + UDP-N-acetyl-alpha-D-glucosamine (R00416, EC 2.7.7.23). Catalysed by bifunctional UDP-N-acetylglucosamine pyrophosphorylase / glucosamine-1-phosphate N-acetyltransferase: glmU (J7W19_12790).

The pathway described above: O-Antigen nucleotide sugar biosynthesis - Streptomyces mobaraensis
KEGG pathway smob00541
Class: Metabolism > Glycan biosynthesis and metabolism

Modules complete in this genome:
* GDP-L-Fuc biosynthesis, GDP-Man => GDP-L-Fuc (M01016)
